# Carbohydrate metabolism > starch metabolism > degradation > dephosphorylation > phosphoglucan phosphatase *(SEX4)

Organism: Solanum tuberosum
Source: MapMan bin assignment (Mercator4 v7, UniTato)

Genes assigned to this bin (2):
- Soltu.DM.03G024560
- Soltu.DM.11G004900

Identifier: 3.2.3.2.1
Parent bin: Carbohydrate metabolism > starch metabolism > degradation > dephosphorylation
